MapMan bin: Protein homeostasis > ubiquitin-proteasome system > ubiquitin-fold protein conjugation > ubiquitin conjugation (ubiquitylation) > ubiquitin-ligase E3 activities > RING-domain E3 ligase activities > RING-H2-class ligase activities > ubiquitin protein ligase (RIE1)
Species: Cucumis sativus
Database: MapMan bin assignment (MapMan store resource 536)
Identifier: 19.2.2.1.4.3.3.7
Parent bin: Protein homeostasis > ubiquitin-proteasome system > ubiquitin-fold protein conjugation > ubiquitin conjugation (ubiquitylation) > ubiquitin-ligase E3 activities > RING-domain E3 ligase activities > RING-H2-class ligase activities

Genes assigned to this bin (5):
- csav3_3g003540
- csav3_3g039810
- csav3_5g028180
- csav3_3g009200
- csav3_4g029140
